Glyoxylate cycle in Ancylobacter tetraedralis

Class: Carbohydrate metabolism. Proteins placed by automatic annotation (unreviewed entries).

Sub-pathway: (S)-malate from isocitrate
Step 2 of 2: malate synthase (EC 2.3.3.9). Genes: glcB (FHS55_000468, A0A839Z2J3)
  glyoxylate + acetyl-CoA + H2O = (S)-malate + CoA + H(+) [RHEA:18181]
